Pathway: Nucleotide excision repair - Spiroplasma ixodetis
KEGG pathway sixo03420
Organism: Spiroplasma ixodetis (Prokaryotes > Bacteria > Mycoplasmatota > Spiroplasma)
Genes are placed on KEGG's reference pathway by orthology. The organism may not use every step.
Only part of this genome's gene assignments is listed here.
Class: Genetic Information Processing > Replication and repair

Genes
* ligA (SHM_18520): DNA ligase (NAD+) [K01972; EC 6.5.1.2]
* SHM_26770: DNA polymerase I [K02335; EC 2.7.7.7]
* uvrA (SHM_05320): excinuclease ABC subunit A [K03701]
* uvrB (SHM_05190): excinuclease ABC subunit B [K03702]
